Organism: Spirodela polyrhiza
Source: MapMan bin assignment (MapMan store resource 545)

Genes assigned to this bin (1):
- spipo7g0050600

MapMan bin: Protein homeostasis > ubiquitin-proteasome system > ubiquitin-fold protein deconjugation > RUB deconjugation > COP9 signalosome complex > component CSN3
Identifier: 19.2.3.3.1.3
Parent bin: Protein homeostasis > ubiquitin-proteasome system > ubiquitin-fold protein deconjugation > RUB deconjugation > COP9 signalosome complex
